Solute transport > carrier-mediated transport > MFS superfamily > SP family > polyol/monosaccharide transporter (PLT)
Sequoiadendron giganteum, MapMan bin assignment (PLAZA 5.0)

Identifier: 24.2.2.1.7
Parent bin: Solute transport > carrier-mediated transport > MFS superfamily > SP family

Genes assigned to this bin (9):
SEGI_06774, SEGI_10785, SEGI_13720, SEGI_23286, SEGI_25578, SEGI_33470, SEGI_37773, SEGI_40667, SEGI_41378
